One subsystem of Hypericibacter-adhaerens (paromita98/RECONSTRUCTION-OF-GENOME-SCALE-METABOLIC-MODEL), a genome-scale metabolic model of Hypericibacter adhaerens: 4 reactions.

- ATP + Cob(I)yrinate diamide ⇌ Triphosphate + Adenosyl cobyrinate diamide in the cytosol. ATP:cob(I)yrinic acid-a,c-diamide Cobeta-adenosyltransferase (EC 2.5.1.17), no gene assigned.
- ATP + Cobinamide ⇌ Triphosphate + Adenosyl cobinamide in the cytosol. ATP:cobinamide Cobeta-adenosyltransferase (EC 2.5.1.17), no gene assigned.
- ATP + Cbl ⇌ Triphosphate + Calomide in the cytosol. ATP:cob(I)alamin Co-beta-adenosyltransferase (EC 2.5.1.17), no gene assigned.
- H2O + ATP + Cbl → PPi + Phosphate + H+ + Calomide in the cytosol. cob(I)alamin adenosyltransferase (EC 2.5.1.17), no gene assigned.

Subsystem: cobalamin salvage (eukaryotic)